Peptidyl-diphthamide biosynthesis in Intoshia linei

Class: Protein modification. Proteins placed by automatic annotation (unreviewed entries).

Member: diphthine--ammonia ligase (EC 6.3.1.14). Genes: A3Q56_04424 (A0A177B0J3)
  diphthine-[translation elongation factor 2] + NH4(+) + ATP = diphthamide-[translation elongation factor 2] + AMP + diphosphate + H(+) [RHEA:19753]
Member: 2-(3-amino-3-carboxypropyl)histidine synthase (EC 2.5.1.108). Genes: A3Q56_00223 (A0A177BCH0)
  L-histidyl-[translation elongation factor 2] + S-adenosyl-L-methionine = 2-[(3S)-amino-3-carboxypropyl]-L-histidyl-[translation elongation factor 2] + S-methyl-5'-thioadenosine + H(+) [RHEA:36783]
Other members. Genes: A3Q56_03850 (A0A177B2B1)
